L-leucine degradation in Fonticula alba

Class: Amino-acid degradation. Proteins placed by automatic annotation (unreviewed entries).

Sub-pathway: (S)-3-hydroxy-3-methylglutaryl-CoA from 3-isovaleryl-CoA
Step 2 of 3: methylcrotonoyl-CoA carboxylase (EC 6.4.1.4). Genes: H696_00860 (A0A058ZG33)
  3-methylbut-2-enoyl-CoA + hydrogencarbonate + ATP = 3-methyl-(2E)-glutaconyl-CoA + ADP + phosphate + H(+) [RHEA:13589]
